MapMan bin: Vesicle trafficking > post-Golgi trafficking > clathrin coated vesicle (CCV) machinery > AP-1 trans-Golgi network cargo adaptor complex > small subunit sigma (AP1S)
Species: Selaginella moellendorffii
Database: MapMan bin assignment (PLAZA 5.0)
Identifier: 22.3.1.2.4
Parent bin: Vesicle trafficking > post-Golgi trafficking > clathrin coated vesicle (CCV) machinery > AP-1 trans-Golgi network cargo adaptor complex

Genes assigned to this bin (3):
- SMO270G0048
- SMO306G0031
- SMO146G0321
